A KEGG organism pathway
Organism: Pseudomonas xanthosomatis (Prokaryotes > Bacteria > other Gammaproteobacteria > Pseudomonas)
Genes are placed on KEGG's reference pathway by orthology. The organism may not use every step.

Reaction sequence 1
1) Phosphatidate => CDP-diacylglycerol. CTP + Phosphatidate <=> Diphosphate + CDP-diacylglycerol (R01799, EC 2.7.7.41). Catalysed by phosphatidate cytidylyltransferase: KSS93_23480, KSS93_26085.
2) CDP-diacylglycerol => Phosphatidylserine. CDP-diacylglycerol + L-Serine <=> CMP + Phosphatidylserine (R01800, EC 2.7.8.8). Catalysed by CDP-diacylglycerol---serine O-phosphatidyltransferase: pssA (KSS93_07150).
3) Phosphatidylserine => Phosphatidylethanolamine. Phosphatidylserine <=> Phosphatidylethanolamine + CO2 (R02055, EC 4.1.1.65). Catalysed by phosphatidylserine decarboxylase: psd (KSS93_04560).

Further reactions
1,2-Diacyl-sn-glycerol => Phosphatidate. ATP + 1,2-Diacyl-sn-glycerol <=> ADP + Phosphatidate (R02240, EC 2.7.1.107). Catalysed by diacylglycerol kinase (ATP): KSS93_23185.
Phosphatidylcholine => 2-Acyl-sn-glycero-3-phosphocholine. Phosphatidylcholine + H2O <=> 2-Acyl-sn-glycero-3-phosphocholine + Fatty acid (R01316, EC 3.1.1.32). Catalysed by cGAMP-activated phospholipase: KSS93_09560.
sn-Glycero-3-phosphocholine => sn-Glycerol 3-phosphate + Choline. sn-Glycero-3-phosphocholine + H2O <=> Choline + sn-Glycerol 3-phosphate (R01030, EC 3.1.4.46). Catalysed by glycerophosphoryl diester phosphodiesterase: KSS93_08705, KSS93_11950.
sn-Glycerol 3-phosphate <=> Glycerone phosphate. sn-Glycerol 3-phosphate + NAD+ <=> Glycerone phosphate + NADH + H+ (R00842, EC 1.1.1.94). Catalysed by glycerol-3-phosphate dehydrogenase (NAD(P)+): KSS93_20685.
1-Acyl-sn-glycerol 3-phosphate => Phosphatidate. Phosphatidate + CoA <=> 1-Acyl-sn-glycerol 3-phosphate + Acyl-CoA (R02241, EC 2.3.1.51). Catalysed by 1-acyl-sn-glycerol-3-phosphate acyltransferase: KSS93_10710, KSS93_01895.
sn-Glycerol 3-phosphate <=> Glycerone phosphate. sn-Glycerol 3-phosphate + NADP+ <=> Glycerone phosphate + NADPH + H+ (R00844, EC 1.1.1.94). Catalysed by glycerol-3-phosphate dehydrogenase (NAD(P)+): KSS93_20685.
sn-Glycerol 3-phosphate <=> Glycerone phosphate. sn-Glycerol 3-phosphate + FAD <=> Glycerone phosphate + FADH2 (R00848, EC 1.1.5.3). Catalysed by glycerol-3-phosphate dehydrogenase: glpD (KSS93_09040).
sn-Glycerol 3-phosphate => 1-Acyl-sn-glycerol 3-phosphate. sn-Glycerol 3-phosphate + Acyl-CoA <=> 1-Acyl-sn-glycerol 3-phosphate + CoA (R00851, EC 2.3.1.15). Catalysed by glycerol-3-phosphate O-acyltransferase: plsB (KSS93_23590).
sn-Glycerol 3-phosphate => 1-Acyl-sn-glycerol 3-phosphate. Acyl phosphate + sn-Glycerol 3-phosphate <=> 1-Acyl-sn-glycerol 3-phosphate + Orthophosphate (R12241, EC 2.3.1.275). Catalysed by acyl phosphate:glycerol-3-phosphate acyltransferase: plsY (KSS93_05375).
Phosphatidylserine => 2-Acyl-sn-glycero-3-phosphoserine. Phosphatidylserine + H2O <=> 2-Acyl-sn-glycero-3-phosphoserine + Fatty acid (R04034, EC 3.1.1.32). Catalysed by cGAMP-activated phospholipase: KSS93_09560.
Ethanolamine <=> Acetaldehyde. Ethanolamine <=> Acetaldehyde + Ammonia (R00749, EC 4.3.1.7). Catalysed by ethanolamine ammonia-lyase large subunit: KSS93_06225; ethanolamine ammonia-lyase small subunit: eutC (KSS93_06220).
sn-Glycero-3-phosphoethanolamine => Ethanolamine + sn-Glycerol 3-phosphate. sn-Glycero-3-phosphoethanolamine + H2O <=> Ethanolamine + sn-Glycerol 3-phosphate (R01470, EC 3.1.4.46). Catalysed by glycerophosphoryl diester phosphodiesterase: KSS93_08705, KSS93_11950.
Phosphatidylethanolamine => 2-Acyl-sn-glycero-3-phosphoethanolamine. Phosphatidylethanolamine + H2O <=> 2-Acyl-sn-glycero-3-phosphoethanolamine + Fatty acid (R02054, EC 3.1.1.32). Catalysed by cGAMP-activated phospholipase: KSS93_09560.
CDP-diacylglycerol => Phosphatidylglycerophosphate. CDP-diacylglycerol + sn-Glycerol 3-phosphate <=> CMP + Phosphatidylglycerophosphate (R01801, EC 2.7.8.5). Catalysed by CDP-diacylglycerol---glycerol-3-phosphate 3-phosphatidyltransferase: pgsA (KSS93_19725).
Phosphatidylglycerophosphate => Phosphatidylglycerol. Phosphatidylglycerophosphate + H2O <=> Phosphatidylglycerol + Orthophosphate (R02029, EC 3.1.3.27). Catalysed by phosphatidylglycerophosphatase A: KSS93_06065.
Phosphatidylglycerol => Cardiolipin. 2 Phosphatidylglycerol <=> Cardiolipin + Glycerol (R07390, EC 2.7.8.-). Catalysed by cardiolipin synthase A/B: clsB (KSS93_16635), cls (KSS93_02150), KSS93_08390.
Phosphatidylglycerol => Cardiolipin. Phosphatidylglycerol + Phosphatidylethanolamine <=> Cardiolipin + Ethanolamine (R11062, EC 2.7.8.-). Catalysed by cardiolipin synthase C: KSS93_02615.

The pathway described above: Glycerophospholipid metabolism - Pseudomonas xanthosomatis
KEGG pathway pxa00564
Class: Metabolism > Lipid metabolism

Modules complete in this genome
Phosphatidylethanolamine (PE) biosynthesis, PA => PS => PE (M00093)
